Bacterial chemotaxis - Gemmatimonas aurantiaca
KEGG pathway gau02030
Organism: Gemmatimonas aurantiaca (Prokaryotes > Bacteria > Gemmatimonadota > Gemmatimonas)
The steps and any description are KEGG's general ones. This genome's genes are matched to them by orthology.
Class: Cellular Processes > Cell motility

Chemotaxis is the process by which cells sense chemical gradients in their environment and then move towards more favorable conditions. In chemotaxis, events at the receptors control autophosphorylation of the CheA histidine kinase, and the phosphohistidine is the substrate for the response regulator CheY, which catalyzes the transfer of the phosphoryl group to a conserved aspartate. The resulting CheY-P can interact with the switch mechanism in the motor. This interaction causes a change in behavior, such as in direction or speed of rotation of flagella.

[Interactions and regulation (reference wiring, genes placed by orthology)]
Key: -> activation, -| inhibition, => induced expression, =| repressed expression, --- binding, -+- dissociation, ..> indirect effect, -/- lost interaction, ... state change.
cheA -> cheY/GAU_1405 [cheY]; cheB (phosphorylation)
cheB -> GAU_3239 [mcp] group (GAU_3239 [mcp], GAU_0445 [mcp], GAU_0006 [mcp], GAU_0502 [mcp], GAU_1139 [mcp], GAU_0811 [mcp], GAU_2557 [mcp], GAU_3168 [mcp]) (demethylation, inhibition)
GAU_3239 [mcp] group -> the complex of cheW/GAU_1404 [cheW] + cheA
cheY/GAU_1405 [cheY] ..> the complex of fliN + fliM + fliG
cheY/GAU_1405 [cheY] -+- cheC
cheC --- cheD
cheD -> GAU_3239 [mcp] group
the complex of fliN + fliM + fliG ..> the complex of motA + motB
cheR/GAU_1335 [cheR] -> GAU_3239 [mcp] group (methylation, inhibition)
fliN -| cheY/GAU_1405 [cheY] (dephosphorylation)

[Genes]
GAU_3239: methyl-accepting chemotaxis protein [K03406]
GAU_0445: methyl-accepting chemotaxis protein [K03406]
GAU_0006: methyl-accepting chemotaxis protein [K03406]
GAU_0502: methyl-accepting chemotaxis protein [K03406]
GAU_1139: methyl-accepting chemotaxis protein [K03406]
GAU_0811: methyl-accepting chemotaxis protein [K03406]
GAU_2557: methyl-accepting chemotaxis protein [K03406]
GAU_3168: methyl-accepting chemotaxis protein [K03406]
cheA (GAU_1406): chemotaxis protein CheA [K03407; EC 2.7.13.3]
cheA (GAU_0360): chemotaxis protein CheA [K03407; EC 2.7.13.3]
cheA (GAU_1338): putative chemotaxis protein CheA [K03407; EC 2.7.13.3]
cheW (GAU_0361): chemotaxis protein CheW [K03408]
cheW (GAU_1334): putative chemotaxis protein CheW [K03408]
cheW (GAU_1336): chemotaxis protein CheW [K03408]
GAU_1404: chemotaxis protein CheW homolog [K03408]
GAU_1405: chemotaxis protein CheY homolog [K03413]
cheY (GAU_0358): chemotaxis protein CheY [K03413]
cheY (GAU_0364): chemotaxis protein CheY [K03413]
cheC (GAU_1407): chemotaxis protein CheC [K03410]
cheB (GAU_1414): chemotaxis response regulator protein-glutamate methylesterase [K03412; EC 3.1.1.61, 3.5.1.44]
cheB (GAU_0366): chemotaxis response regulator protein-glutamate methylesterase [K03412; EC 3.1.1.61, 3.5.1.44]
cheB (GAU_1339): chemotaxis response regulator protein-glutamate methylesterase [K03412; EC 3.1.1.61, 3.5.1.44]
cheD (GAU_1413): chemotaxis protein CheD [K03411; EC 3.5.1.44]
cheD (GAU_0363): chemotaxis protein CheD [K03411; EC 3.5.1.44]
GAU_1335: putative chemotaxis protein methyltransferase [K00575; EC 2.1.1.80]
cheR (GAU_0362): chemotaxis protein methyltransferase [K00575; EC 2.1.1.80]
fliG (GAU_0330): flagellar motor switch protein FliG [K02410]
fliM (GAU_0321): flagellar motor switch protein FliM [K02416]
fliN (GAU_0320): flagellar motor switch protein FliN [K02417]
motA (GAU_0296): chemotaxis MotA protein [K02556]
motB (GAU_0295): chemotaxis MotB protein [K02557]
